# Coenzyme metabolism > chlorophyll metabolism > chlorophyll biosynthesis > magnesium-chelatase complex > component CHLI

Organism: Zea mays
Source: MapMan bin assignment (MapMan store resource 537)

Genes assigned to this bin (1):
- LOC732841 (oil yellow 1)

Identifier: 7.13.1.1.3
Parent bin: Coenzyme metabolism > chlorophyll metabolism > chlorophyll biosynthesis > magnesium-chelatase complex
